Pyruvate fermentation to lactate in Veillonella montpellierensis DNF00314

Class: Fermentation. Proteins placed by automatic annotation (unreviewed entries).

Other members. Genes: HMPREF0872_07080 (A0A096AJN4)
